Pathway: Biosynthesis of various plant secondary metabolites - Utexia brackfieldae
KEGG pathway ubr00999
Organism: Utexia brackfieldae (Prokaryotes > Bacteria > other Gammaproteobacteria > Utexia)
Derived from the reference map by orthology, which does not show that the pathway is active here.
Only part of this genome's gene assignments is listed here.
Class: Metabolism > Biosynthesis of other secondary metabolites

Reactions
L-Methionine => S-Adenosyl-L-methionine. Orthophosphate + Diphosphate + S-Adenosyl-L-methionine <=> ATP + L-Methionine + H2O (R00177, EC 2.5.1.6). Catalysed by S-adenosylmethionine synthetase: metK (RHO15_09900).
